One subsystem of EMBL GEMs Snodgrassella alvi wkB2, a genome-scale metabolic model of Snodgrassella alvi wkB2: 33 reactions and 21 genes.
The model file names no subsystems; reactions are grouped by the subsystem or pathway that their identifiers have in BiGG, VMH, KEGG or MetaCyc, so a group may be only a fragment of its pathway.

1. Arabinose-5-phosphate isomerase, EC 5.3.1.13
   D-Ribulose 5-phosphate ⇌ D-Arabinose 5-phosphate  (cytosol)
   Genes: SALWKB2_RS08605 [WP_025331269_1]

2. Acetyl-CoA:acetoacetyl-CoA transferase, EC 2.8.3.8
   Acetoacetate + Acetyl-CoA → Acetoacetyl-CoA + Acetate  (cytosol)
   Genes: atoD [WP_025331310_1] and SALWKB2_RS08825 [WP_025331311_1]

3. N-acetylmuramate 6-phosphate hydrolase, EC 4.2.1.126
   N-acetylmuramate 6-phosphate + H2O → N-Acetyl-D-glucosamine 6-phosphate + D-Lactate  (cytosol)

4. Alcohol dehydrogenase (methanol), EC 1.1.1.244
   Methanol + NAD+ ⇌ Formaldehyde + H+ + NADH  (cytosol)
   Genes: SALWKB2_RS07175 [WP_025330996_1]

5. Alcohol dehydrogenase (glycerol), EC 1.1.1.72
   D-Glyceraldehyde + H+ + NADH ⇌ Glycerol + NAD+  (cytosol)
   Genes: SALWKB2_RS10565 [WP_025331646_1]

6. L-fucose isomerase, EC 5.3.1.3
   D Arabinose ⇌ D-Ribulose  (cytosol)
   Genes: mutS [WP_025331727_1]

7. Arginine deiminase, EC 3.5.3.6
   L-Arginine + H2O → L-Citrulline + Ammonium  (cytosol)

8. Acetyl-CoA:butyrate-CoA transferase, EC 2.8.3.8
   Acetyl-CoA + Butyrate (n-C4:0) → Acetate + Butanoyl-CoA  (cytosol)
   Genes: atoD [WP_025331310_1] and SALWKB2_RS08825 [WP_025331311_1]

9. Fatty acid oxidation (Butanoyl-CoA )
   Butanoyl-CoA + FAD + H2O + NAD+ → Acetoacetyl-CoA + FADH2 + H+ + NADH  (cytosol)

10. 3,5-cyclic-nucleotide phosphodiesterase
   H2O + Cyclic diguanosine monophosphate → H+ + 5-Phosphoguanylyl(3->5)guanosine  (cytosol)
   Genes: SALWKB2_RS08845 [WP_025331315_1]

11. Cytidine hydrolase, EC 3.2.2.8
   Cytidine + H2O → Cytosine + D-Ribose  (cytosol)
   Genes: SALWKB2_RS09835 [WP_025331506_1]

12. Ribokinase, EC 2.7.1.15
   ATP + D-Ribose → ADP + H+ + Alpha-D-Ribose 5-phosphate  (cytosol)

13. Fructose-1-phosphate kinase, EC 2.7.1.56
   ATP + D-Fructose 1-phosphate → ADP + D-Fructose 1,6-bisphosphate + H+  (cytosol)

14. Glycerol-3-phosphate dehydrogenase (NADP), EC 1.1.1.94
   Glycerol 3-phosphate + NADP+ ⇌ Dihydroxyacetone phosphate + H+ + NADPH  (cytosol)
   Genes: SALWKB2_RS09240 [WP_025331391_1]

15. Hexokinase (D-fructose:ATP), EC 2.7.1.4
   ATP + D-Fructose → ADP + D-Fructose 6-phosphate + H+  (cytosol)

16. Hydroxypyruvate reductase (NADH), EC 1.1.1.81
   H+ + Hydroxypyruvate + NADH → (R)-Glycerate + NAD+  (cytosol)
   Genes: SALWKB2_RS00060 [WP_025329670_1]

17. Acetyl-CoA:hexanoate-CoA transferase, EC 2.8.3.8
   Acetyl-CoA + Hexanoate (n-C6:0) → Acetate + Hexanoyl-CoA (n-C6:0CoA)  (cytosol)
   Genes: atoD [WP_025331310_1] and SALWKB2_RS08825 [WP_025331311_1]

18. Lactaldehyde dehydrogenase, EC 1.2.1.22
   H2O + L-Lactaldehyde + NAD+ → 2 H+ + L-Lactate + NADH  (cytosol)
   Genes: SALWKB2_RS10565 [WP_025331646_1]

19. 2-methylcitrate dehydratase, EC 4.2.1.79
   2-Methylcitrate → Cis-2-Methylaconitate + H2O  (cytosol)

20. 2-methylisocitrate dehydratase, EC 4.2.1.99
   Cis-2-Methylaconitate + H2O ⇌ Methylisocitrate  (cytosol)
   Genes: acnB [WP_025330865_1]

21. Phosphoglycolate phosphatase, EC 3.1.3.18
   2-Phosphoglycolate + H2O → Glycolate + Phosphate  (cytosol)
   Genes: SALWKB2_RS04015 [WP_038648761_1]

22. Phosphomannomutase, EC 5.4.2.8
   D-Mannose 1-phosphate ⇌ D-Mannose 6-phosphate  (cytosol)
   Genes: SALWKB2_RS06225 [WP_025330818_1]

23. Pyruvate synthase
   2-Oxobutanoate + CoA + Ferredoxin (oxidized form 4:2) ⇌ CO2 + H+ + Propanoyl-CoA + Ferredoxin (reduced form 4:2)  (cytosol)

24. Propanoyl-CoA: succinate CoA-transferase, EC 2.8.3.1
   Propanoyl-CoA + Succinate → Propionate (n-C3:0) + Succinyl-CoA  (cytosol)
   Genes: SALWKB2_RS03080 [WP_025330222_1]

25. Acetate-CoA ligase (ADP-forming), EC 6.2.1.13
   ATP + CoA + Propionate (n-C3:0) → ADP + Phosphate + Propanoyl-CoA  (cytosol)

26. Phosphate acetyltransferase, EC 2.3.1.8
   Phosphate + Propanoyl-CoA → CoA + Propanoyl phosphate  (cytosol)
   Genes: pta [WP_025331603_1]

27. Propionate kinase, EC 2.7.2.15
   ADP + Propanoyl phosphate ⇌ ATP + Propionate (n-C3:0)  (cytosol)
   Genes: SALWKB2_RS06815 [WP_025330927_1]

28. UDPglucose 4-epimerase, EC 5.1.3.2
   UDPglucose ⇌ UDPgalactose  (cytosol)
   Genes: SALWKB2_RS01730 [WP_025329965_1] or galE [WP_025331775_1]

29. Uridine hydrolase, EC 3.2.2.3
   H2O + Uridine → D-Ribose + Uracil  (cytosol)
   Genes: SALWKB2_RS09835 [WP_025331506_1]

30. Gamma-glutamyl-gamma aminobutyric acid dehydrogenase, EC 1.2.1.-
   Gamma-glutamyl-gamma-butyraldehyde + H2O + NADP+ ⇌ Gamma-glutamyl-gamma aminobutyric acid + 2 H+ + NADPH  (cytosol)

31. Gamma-glutamyl-gamma-aminobutyric acid hydrolase, EC 3.5.1.94
   Gamma-glutamyl-gamma aminobutyric acid + H2O → 4-Aminobutanoate + L-Glutamate  (cytosol)
   Genes: SALWKB2_RS05305 [WP_025330641_1]

32. Gamma glutamyl putrescine synthase, EC 6.3.1.11
   ATP + L-Glutamate + Putrescine → ADP + Gamma-glutamyl-putrescine + H+ + Phosphate  (cytosol)
   Genes: SALWKB2_RS05300 [WP_025330640_1]

33. Gamma glutamyl putrescine oxidase
   Gamma-glutamyl-putrescine + H2O + O2 → Gamma-glutamyl-gamma-butyraldehyde + Hydrogen peroxide + Ammonium  (cytosol)
   Genes: SALWKB2_RS08220 [WP_038648969_1]

Genes: SALWKB2_RS08605, atoD, SALWKB2_RS08825, SALWKB2_RS07175, SALWKB2_RS10565, mutS, SALWKB2_RS08845, SALWKB2_RS09835, SALWKB2_RS09240, SALWKB2_RS05305, SALWKB2_RS08220, SALWKB2_RS05300, SALWKB2_RS00060, acnB, SALWKB2_RS04015, SALWKB2_RS06225, SALWKB2_RS06815, SALWKB2_RS03080, pta, SALWKB2_RS01730, galE

Subsystem: Alternate Carbon Metabolism